A KEGG organism pathway
Organism: Microbacterium horticulturae (Prokaryotes > Bacteria > Actinomycetota > Microbacterium)
Derived from the reference map by orthology, which does not show that the pathway is active here.
Only part of this genome's gene assignments is listed here.

## Genes
* ruvC (PU630_08090): crossover junction endodeoxyribonuclease RuvC [K01159; EC 3.1.21.10]
* dnaB (PU630_17040): replicative DNA helicase [K02314; EC 5.6.2.3]
* dnaG (PU630_07500): DNA primase [K02316; EC 2.7.7.101]
* polA (PU630_08420): DNA polymerase I [K02335; EC 2.7.7.7]
* dnaE (PU630_06365): DNA polymerase III subunit alpha [K02337; EC 2.7.7.7]
* dnaN (PU630_17285): DNA polymerase III subunit beta [K02338; EC 2.7.7.7]
* holA (PU630_07365): DNA polymerase III subunit delta [K02340; EC 2.7.7.7]
* ruvA (PU630_08095): Holliday junction branch migration protein RuvA [K03550]
* ruvB (PU630_08100): holliday junction DNA helicase RuvB [K03551; EC 5.6.2.4]
* recA (PU630_10715): recombination protein RecA [K03553]
* recO (PU630_07470): DNA repair protein RecO (recombination protein O) [K03584]
* recF (PU630_17290): DNA replication and repair protein RecF [K03629]
* recN (PU630_10415): DNA repair protein RecN (Recombination protein N) [K03631]
* recQ (PU630_00780): ATP-dependent DNA helicase RecQ [K03654; EC 5.6.2.4]

This pathway is Homologous recombination - Microbacterium horticulturae.
KEGG pathway mhot03440
Class: Genetic Information Processing > Replication and repair
